Proline biosynthesis I

Organism: Daucus carota
Source: Plant Reactome R-DCA-1119631; GO: L-proline biosynthetic process (GO:0055129)

Inferred computationally, by protein orthology, from the curated rice pathway; names of forms and residue numbers follow that pathway's proteins.

Parent pathway: Amino acid biosynthesis

Steps, following the curated links (steps without a link are placed after those that make their inputs):

1. glutamate 5-kinase
Equation: L-Glu + ATP => L-glutamate-5-phosphate + ADP
Location: cytosol
Catalysed by: LOC108198666, glutamate 5-kinase activity (EC 2.7.2.11)
Where:
  L-Glu = L-glutamate(1-)
  L-glutamate-5-phosphate = L-gamma-glutamyl phosphate
Follows, from another pathway: Glutaminase (in Citrulline biosynthesis)
Leads to: step 2

2. glutamate-5-semialdehyde dehydrogenase
Equation: L-glutamate-5-phosphate + NADPH + H+ => L-Glu5S + Pi + NADP+
Location: cytosol
Catalysed by: LOC108198666, glutamate-5-semialdehyde dehydrogenase (NADP+) activity (EC 1.2.1.41)
Where:
  L-Glu5S = L-glutamic 5-semialdehyde zwitterion
Leads on, in another pathway, to: ornithine aminotransferase (in Proline biosynthesis V (from arginine)); ornithine aminotransferase (L-glutamate-5-semialdehyde to L-ornithine) (in Citrulline biosynthesis)

3. pyrroline-5-carboxylate reductase
Equation: 1PYR-5COOH + NAD(P)H + H+ => L-Pro + NAD(P)+
Location: cytosol
Catalysed by: LOC108224813, pyrroline-5-carboxylate reductase activity (EC 1.5.1.2)
Where:
  1PYR-5COOH = (S)-1-pyrroline-5-carboxylate
  NAD(P)H = any of NADH, NADPH
  L-Pro = L-proline zwitterion
  NAD(P)+ = any of NAD+, NADP+

Members (2): LOC108198666, LOC108224813